RNA polymerase in Hydrogenobaculum sp. 3684

Genome GCF_000213785.1 (Aquificota); 7 of 16 orthologous groups present.

- RpoA, DNA-directed RNA polymerase, alpha subunit/40 kD subunit (COG0202): HYD3684_RS01490 (WP_015418921.1, 319 aa)
- RpoB, DNA-directed RNA polymerase, beta subunit/140 kD subunit (COG0085): HYD3684_RS01315 (WP_015418895.1, 1470 aa)
- RpoC, DNA-directed RNA polymerase, beta' subunit/160 kD subunit (COG0086): HYD3684_RS01320 (WP_015418896.1, 1561 aa)
- RpoD, DNA-directed RNA polymerase, sigma subunit (sigma70/sigma32) (COG0568): HYD3684_RS04620 (WP_015419521.1, 311 aa), HYD3684_RS07585 (WP_015420071.1, 578 aa)
- RpoN, DNA-directed RNA polymerase specialized sigma subunit, sigma54 homolog (COG1508): HYD3684_RS06055 (WP_015419791.1, 395 aa)
- RpoZ, DNA-directed RNA polymerase, subunit K/omega (COG1758): HYD3684_RS03805 (WP_015419368.1, 75 aa)
- FliA, DNA-directed RNA polymerase specialized sigma subunit (COG1191): HYD3684_RS04890 (WP_015419571.1, 245 aa)
Not found in this genome: RpoE (COG1595), RpoE (COG3343), RpoEps (COG5503), RpoF (COG1460), RPB5 (COG2012), RPB7 (COG1095), RPB9 (COG1594), RPB11 (COG1761), RPC10 (COG1996)
